# One carbon pool by folate - Bifidobacterium dentium Bd1
KEGG pathway bde00670
Organism: Bifidobacterium dentium Bd1 (Prokaryotes > Bacteria > Actinomycetota > Bifidobacterium)
Derived from the reference map by orthology, which does not show that the pathway is active here.
Class: Metabolism > Metabolism of cofactors and vitamins

C1-unit interconversion, prokaryotes (module M00140, complete in this genome):
Step 1: Tetrahydrofolate <=> 5,10-Methylenetetrahydrofolate. 5,10-Methylenetetrahydrofolate + Glycine + H2O <=> Tetrahydrofolate + L-Serine (R00945, EC 2.1.2.1). Catalysed by glycine hydroxymethyltransferase: BDP_1264.
Step 2: 5,10-Methylenetetrahydrofolate <=> 5,10-Methenyltetrahydrofolate. 5,10-Methylenetetrahydrofolate + NADP+ <=> 5,10-Methenyltetrahydrofolate + NADPH (R01220, EC 1.5.1.5). Catalysed by methylenetetrahydrofolate dehydrogenase (NADP+) / methenyltetrahydrofolate cyclohydrolase: BDP_0899.
Step 3: 5,10-Methenyltetrahydrofolate <=> 10-Formyltetrahydrofolate. 5,10-Methenyltetrahydrofolate + H2O <=> 10-Formyltetrahydrofolate + H+ (R01655, EC 3.5.4.9). Catalysed by methylenetetrahydrofolate dehydrogenase (NADP+) / methenyltetrahydrofolate cyclohydrolase: BDP_0899.
Step 4: 10-Formyltetrahydrofolate <=> Tetrahydrofolate. Tetrahydrofolate + Formate + ATP <=> ADP + Orthophosphate + 10-Formyltetrahydrofolate (R00943, EC 6.3.4.3). Catalysed by formate--tetrahydrofolate ligase: fhs (BDP_0257).

Methionine degradation (module M00035, complete in this genome):
Step 1: L-Methionine => S-Adenosyl-L-methionine. Orthophosphate + Diphosphate + S-Adenosyl-L-methionine <=> ATP + L-Methionine + H2O (R00177, EC 2.5.1.6). Catalysed by S-adenosylmethionine synthetase: metK (BDP_0746).
Step 2: S-Adenosyl-L-methionine => S-Adenosyl-L-homocysteine. S-Adenosyl-L-methionine + DNA cytosine <=> S-Adenosyl-L-homocysteine + 5-Methylcytosine in DNA (R04858, EC 2.1.1.37). Catalysed by DNA (cytosine-5)-methyltransferase 1: dcm (BDP_1479).
Step 3: S-Adenosyl-L-homocysteine => L-Homocysteine. S-Adenosyl-L-homocysteine + H2O <=> Adenosine + L-Homocysteine (R00192, EC 3.13.2.1). Catalysed by adenosylhomocysteinase: BDP_0474.
Step 4: L-Serine + L-Homocysteine => L-Cystathionine. L-Serine + L-Homocysteine <=> L-Cystathionine + H2O (R01290, EC 4.2.1.22). Catalysed by cystathionine beta-synthase: cysK (BDP_0670).

Further reactions:
5,10-Methylenetetrahydrofolate <=> Dihydrofolate. dUMP + 5,10-Methylenetetrahydrofolate <=> Dihydrofolate + dTMP (R02101, EC 2.1.1.45). Catalysed by thymidylate synthase: thyA (BDP_0527).
Dihydrofolate <=> Tetrahydrofolate. Tetrahydrofolate + NAD+ <=> Dihydrofolate + NADH + H+ (R00936, EC 1.5.1.3). Catalysed by dihydrofolate reductase: dfrA (BDP_0528).
Dihydrofolate <=> Tetrahydrofolate. Tetrahydrofolate + NADP+ <=> Dihydrofolate + NADPH + H+ (R00939, EC 1.5.1.3). Catalysed by dihydrofolate reductase: dfrA.
5,10-Methylenetetrahydrofolate => 5-Methyltetrahydrofolate. 5-Methyltetrahydrofolate + NAD+ <=> 5,10-Methylenetetrahydrofolate + NADH + H+ (R07168, EC 1.5.1.54). Catalysed by methylenetetrahydrofolate reductase (NADH): fadh2 (BDP_1086).
Folinic acid => 5,10-Methenyltetrahydrofolate. ATP + Folinic acid + H+ <=> ADP + Orthophosphate + 5,10-Methenyltetrahydrofolate (R02301, EC 6.3.3.2). Catalysed by 5-formyltetrahydrofolate cyclo-ligase: BDP_0402.
10-Formyltetrahydrofolate <=> Tetrahydrofolate. 10-Formyltetrahydrofolate + 1-(5'-Phosphoribosyl)-5-amino-4-imidazolecarboxamide <=> Tetrahydrofolate + 1-(5'-Phosphoribosyl)-5-formamido-4-imidazolecarboxamide (R04560, EC 2.1.2.3). Catalysed by phosphoribosylaminoimidazolecarboxamide formyltransferase / IMP cyclohydrolase: BDP_1169.
Folate => Tetrahydrofolate. Tetrahydrofolate + 2 NAD+ <=> Folate + 2 NADH + 2 H+ (R00937, EC 1.5.1.3). Catalysed by dihydrofolate reductase: dfrA.
Folate => Tetrahydrofolate. Tetrahydrofolate + 2 NADP+ <=> Folate + 2 NADPH + 2 H+ (R00940, EC 1.5.1.3). Catalysed by dihydrofolate reductase: dfrA.
Folate <=> Dihydrofolate. Dihydrofolate + NAD+ <=> Folate + NADH + H+ (R02235, EC 1.5.1.3). Catalysed by dihydrofolate reductase: dfrA.
Folate <=> Dihydrofolate. Dihydrofolate + NADP+ <=> Folate + NADPH + H+ (R02236, EC 1.5.1.3). Catalysed by dihydrofolate reductase: dfrA.

Other genes on the map:
pdhD (BDP_1305): pdhD Dihydrolipoamide dehydrogenase [K00382; EC 1.8.1.4]
gcvH (BDP_1808): GcvH glycine cleavage system H protein [K02437]

Modules complete in this genome:
Methionine degradation (M00035)
C1-unit interconversion, prokaryotes (M00140)
